# Arginine and proline metabolism - Amycolatopsis mediterranei S699
KEGG pathway amn00330
Organism: Amycolatopsis mediterranei S699 (Prokaryotes > Bacteria > Actinomycetota > Amycolatopsis)
Derived from the reference map by orthology, which does not show that the pathway is active here.
Class: Metabolism > Amino acid metabolism

## Polyamine biosynthesis, arginine => ornithine => putrescine (module M00134, complete in this genome)
Step 1: L-Arginine => L-Ornithine. L-Arginine + H2O <=> L-Ornithine + Urea (R00551, EC 3.5.3.1). Catalysed by arginase: RAM_08945. Alternatively: L-Arginine + 2 H2O <=> L-Ornithine + CO2 + 2 Ammonia (R13308, EC 3.5.3.27). Catalysed by arginine dihydrolase: RAM_02790, RAM_18505.
Step 2: L-Ornithine => Putrescine. L-Ornithine <=> Putrescine + CO2 (R00670, EC 4.1.1.17). Catalysed by ornithine decarboxylase: RAM_26245, RAM_28220.

## Proline biosynthesis, glutamate => proline (module M00015, complete in this genome)
Step 1: L-Glutamate => L-Glutamyl 5-phosphate. ATP + L-Glutamate <=> ADP + L-Glutamyl 5-phosphate (R00239, EC 2.7.2.11). Catalysed by glutamate 5-kinase: RAM_34385.
Step 2: L-Glutamyl 5-phosphate => L-Glutamate 5-semialdehyde. L-Glutamate 5-semialdehyde + Orthophosphate + NADP+ <=> L-Glutamyl 5-phosphate + NADPH + H+ (R03313, EC 1.2.1.41). Catalysed by glutamate-5-semialdehyde dehydrogenase: RAM_36295.
Step 3: L-Glutamate 5-semialdehyde <=> (S)-1-Pyrroline-5-carboxylate. L-Glutamate 5-semialdehyde <=> (S)-1-Pyrroline-5-carboxylate + H2O (R03314). Non-enzymatic.
Step 4: (S)-1-Pyrroline-5-carboxylate <=> L-Proline. L-Proline + NADP+ <=> (S)-1-Pyrroline-5-carboxylate + NADPH + H+ (R01251, EC 1.5.1.2). Catalysed by pyrroline-5-carboxylate reductase: RAM_02390.

## GABA biosynthesis, eukaryotes, putrescine => GABA (module M00135, complete in this genome)
Step 1: Putrescine => N-Acetylputrescine. Reaction R01156. No gene is listed for this step.
Step 2: N-Acetylputrescine => N4-Acetylaminobutanal. N-Acetylputrescine + H2O + Oxygen <=> N4-Acetylaminobutanal + Ammonia + Hydrogen peroxide (R04025, EC 1.4.3.4). Catalysed by monoamine oxidase: RAM_17705.
Step 3: N4-Acetylaminobutanal => 4-Acetamidobutanoate. N4-Acetylaminobutanal + NAD+ + H2O <=> 4-Acetamidobutanoate + NADH + H+ (R05050, EC 1.2.1.3). Catalysed by aldehyde dehydrogenase (NAD+): RAM_04495, RAM_07100, RAM_19525, RAM_36640, RAM_37030.
Step 4: 4-Acetamidobutanoate => 4-Aminobutanoate. Reaction R01987. No gene is listed for this step.

## Polyamine biosynthesis, arginine => agmatine => putrescine => spermidine (module M00133, partly present)
Step 1: L-Arginine => Agmatine. L-Arginine <=> Agmatine + CO2 (R00566, EC 4.1.1.19). Catalysed by arginine decarboxylase: RAM_38290; arginine decarboxylase: RAM_21910.
Step 2: Agmatine => Putrescine. Reaction R01157. No gene is listed for this step.
Step 3: New starting compound: S-Adenosyl-L-methionine => S-Adenosylmethioninamine. S-Adenosyl-L-methionine + H+ <=> S-Adenosylmethioninamine + CO2 (R00178, EC 4.1.1.50). Catalysed by S-adenosylmethionine decarboxylase: RAM_26240.
Step 4: S-Adenosylmethioninamine + Putrescine => Spermidine. S-Adenosylmethioninamine + Putrescine <=> 5'-Methylthioadenosine + Spermidine (R01920, EC 2.5.1.16). Catalysed by spermidine synthase: RAM_26235.

## Proline metabolism (module M00972, partly present)
Step 1: L-Ornithine <=> L-Glutamate 5-semialdehyde. L-Ornithine + 2-Oxoglutarate <=> L-Glutamate 5-semialdehyde + L-Glutamate (R00667, EC 2.6.1.13). Catalysed by ornithine--oxo-acid transaminase: RAM_13640.
Step 2: L-Glutamate 5-semialdehyde <=> (S)-1-Pyrroline-5-carboxylate. L-Glutamate 5-semialdehyde <=> (S)-1-Pyrroline-5-carboxylate + H2O (R03314). Non-enzymatic.
Step 3: (S)-1-Pyrroline-5-carboxylate <=> L-Proline. L-Proline + NAD+ <=> (S)-1-Pyrroline-5-carboxylate + NADH + H+ (R01248, EC 1.5.1.2). Catalysed by pyrroline-5-carboxylate reductase: RAM_02390. Alternatively: Reaction R01251 (RAM_02390), as in step 4 of module M00015.
Step 4: L-Proline => (S)-1-Pyrroline-5-carboxylate. Reaction R01253. No gene is listed for this step.

## Further reactions
L-Arginine <=> Guanidinoacetate. L-Arginine + Glycine <=> L-Ornithine + Guanidinoacetate (R00565, EC 2.1.4.1). Catalysed by glycine amidinotransferase: RAM_32010.
L-Glutamate 5-semialdehyde => L-Glutamate. L-Glutamate 5-semialdehyde + NADP+ + H2O <=> L-Glutamate + NADPH + H+ (R13148, EC 1.2.1.88). Catalysed by 1-pyrroline-5-carboxylate dehydrogenase: RAM_13525.
N(omega)-Hydroxyarginine => Nitric oxide. 2 N(omega)-Hydroxyarginine + Reduced flavodoxin + 2 Oxygen <=> 2 L-Citrulline + 2 Nitric oxide + Oxidized flavodoxin + 2 H2O (R11713, EC 1.14.14.47). Catalysed by nitric-oxide synthase, bacterial: RAM_21160.
4-Guanidinobutanamide => 4-Guanidinobutanoate. 4-Guanidinobutanamide + H2O <=> 4-Guanidinobutanoate + Ammonia (R03180, EC 3.5.1.4). Catalysed by amidase: RAM_02105, RAM_06195, RAM_21520, RAM_29930, RAM_37905, RAM_41690.
4-Aminobutanoate => 4-Guanidinobutanoate. L-Arginine + 4-Aminobutanoate <=> L-Ornithine + 4-Guanidinobutanoate (R01989, EC 2.1.4.1). Catalysed by glycine amidinotransferase: RAM_32010.
4-Guanidinobutanal => 4-Guanidinobutanoate. 4-Guanidinobutanal + NAD+ + H2O <=> 4-Guanidinobutanoate + NADH + H+ (R03177, EC 1.2.1.54). Catalysed by 4-guanidinobutyraldehyde dehydrogenase / NAD-dependent aldehyde dehydrogenase: RAM_31850.
L-Arginine => N(omega)-Hydroxyarginine. 2 L-Arginine + 2 Reduced flavodoxin + 2 Oxygen <=> 2 N(omega)-Hydroxyarginine + 2 Oxidized flavodoxin + 2 H2O (R11712, EC 1.14.14.47). Catalysed by nitric-oxide synthase, bacterial: RAM_21160.
4-Aminobutyraldehyde => 4-Aminobutanoate. 4-Aminobutyraldehyde + NADP+ + H2O <=> 4-Aminobutanoate + NADPH + H+ (R01986, EC 1.2.1.3). Catalysed by aldehyde dehydrogenase (NAD+): RAM_04495, RAM_07100, RAM_19525, RAM_36640, RAM_37030.
4-Aminobutyraldehyde => 4-Aminobutanoate. 4-Aminobutyraldehyde + NAD+ + H2O <=> 4-Aminobutanoate + NADH + H+ (R02549, EC 1.2.1.3, 1.2.1.-). Catalysed by aldehyde dehydrogenase (NAD+): RAM_04495, RAM_07100, RAM_19525, RAM_36640, RAM_37030; 4-guanidinobutyraldehyde dehydrogenase / NAD-dependent aldehyde dehydrogenase: RAM_31850.
Putrescine => N-Acetylputrescine. Acetyl-CoA + Putrescine <=> CoA + N-Acetylputrescine (R01154, EC 2.3.1.57). Catalysed by diamine N-acetyltransferase: RAM_11060.
Putrescine => 4-Aminobutyraldehyde. Putrescine + Pyruvate <=> 4-Aminobutyraldehyde + L-Alanine (R08714, EC 2.6.1.113). Catalysed by putrescine---pyruvate transaminase: RAM_40360.
Creatinine <=> Creatine. Creatinine + H2O <=> Creatine (R01884, EC 3.5.2.10). Catalysed by creatinine amidohydrolase: RAM_10105, RAM_35740.
Creatinine => N-Methylhydantoin. Creatinine + H2O <=> N-Methylhydantoin + Ammonia (R02922, EC 3.5.4.21). Catalysed by cytosine/creatinine deaminase: RAM_10130; cytosine/creatinine deaminase: RAM_14735.
N-Methylhydantoin <=> N-Carbamoylsarcosine. ATP + N-Methylhydantoin + 2 H2O <=> ADP + Orthophosphate + N-Carbamoylsarcosine (R03187, EC 3.5.2.14). Catalysed by N-methylhydantoinase A: RAM_40395; N-methylhydantoinase B: RAM_40390.
L-Glutamate 5-semialdehyde => L-Glutamate. L-Glutamate 5-semialdehyde + NAD+ + H2O <=> L-Glutamate + NADH + H+ (R00245, EC 1.2.1.88). Catalysed by 1-pyrroline-5-carboxylate dehydrogenase: RAM_13525.
(S)-1-Pyrroline-5-carboxylate => L-Glutamate. (S)-1-Pyrroline-5-carboxylate + NAD+ + 2 H2O <=> L-Glutamate + NADH + H+ (R00707, EC 1.2.1.88). Catalysed by 1-pyrroline-5-carboxylate dehydrogenase: RAM_13525.
L-1-Pyrroline-3-hydroxy-5-carboxylate => Hydroxyproline. Hydroxyproline + NAD+ <=> L-1-Pyrroline-3-hydroxy-5-carboxylate + NADH + H+ (R03291, EC 1.5.1.2). Catalysed by pyrroline-5-carboxylate reductase: RAM_02390.
L-1-Pyrroline-3-hydroxy-5-carboxylate => Hydroxyproline. Hydroxyproline + NADP+ <=> L-1-Pyrroline-3-hydroxy-5-carboxylate + NADPH + H+ (R03293, EC 1.5.1.2). Catalysed by pyrroline-5-carboxylate reductase: RAM_02390.
L-4-Hydroxyglutamate semialdehyde => L-erythro-4-Hydroxyglutamate. L-erythro-4-Hydroxyglutamate + NADH + H+ <=> L-4-Hydroxyglutamate semialdehyde + NAD+ + H2O (R05051, EC 1.2.1.88). Catalysed by 1-pyrroline-5-carboxylate dehydrogenase: RAM_13525.
L-1-Pyrroline-3-hydroxy-5-carboxylate => L-erythro-4-Hydroxyglutamate. L-1-Pyrroline-3-hydroxy-5-carboxylate + NAD+ + 2 H2O <=> L-erythro-4-Hydroxyglutamate + NADH + H+ (R04444, EC 1.2.1.88). Catalysed by 1-pyrroline-5-carboxylate dehydrogenase: RAM_13525.
L-1-Pyrroline-3-hydroxy-5-carboxylate => L-erythro-4-Hydroxyglutamate. L-1-Pyrroline-3-hydroxy-5-carboxylate + NADP+ + 2 H2O <=> L-erythro-4-Hydroxyglutamate + NADPH + H+ (R04445, EC 1.2.1.88). Catalysed by 1-pyrroline-5-carboxylate dehydrogenase: RAM_13525.
L-Proline <=> D-Proline (R01255, EC 5.1.1.4). Catalysed by proline racemase: RAM_16455.
D-Proline => 1-Pyrroline-2-carboxylate. D-Proline + Oxygen <=> 1-Pyrroline-2-carboxylate + Hydrogen peroxide (R02894, EC 1.4.3.3). Catalysed by D-amino-acid oxidase: RAM_13625.
Peptide => L-Proline. Peptide + H2O <=> L-Proline + Peptide (R00135, EC 3.4.11.5). Catalysed by proline iminopeptidase: RAM_06120, RAM_25285.

## Other genes on the map
RAM_13325: agmatinase [K25365; EC 3.5.3.7, 3.5.3.10]

## Modules complete in this genome
Polyamine biosynthesis, arginine => ornithine => putrescine (M00134)
GABA biosynthesis, eukaryotes, putrescine => GABA (M00135)
Proline biosynthesis, glutamate => proline (M00015)
